Organism: Streptomyces diacarni. Proteins placed by automatic annotation (unreviewed entries).

Sub-pathway: D-fructose 6-phosphate from N-acetylneuraminate
Step 3 of 5: N-acylglucosamine-6-phosphate 2-epimerase (EC 5.1.3.9). Genes: DTL70_10995 (A0A367F3D5), nanE (DTL70_00215, A0A367FFS7)
  an N-acyl-D-glucosamine 6-phosphate = an N-acyl-D-mannosamine 6-phosphate [RHEA:23932]

Pathway: N-acetylneuraminate degradation (amino-sugar metabolism) in Streptomyces diacarni.
